A KEGG organism pathway
Organism: Takifugu flavidus (sansaifugu) (Eukaryotes > Animals > Fishes > other Teleostei)
Projected from a reference pathway through KEGG orthologs, so not all of it need apply to this organism.

Reaction sequence 1:
1) Acetyl-[acyl-carrier protein] + Malonyl-[acyl-carrier protein] => Acetoacetyl-[acp]. Acetyl-[acyl-carrier protein] + Malonyl-[acyl-carrier protein] <=> Acetoacetyl-[acp] + CO2 + Acyl-carrier protein (R04355, EC 2.3.1.179, 2.3.1.85). Catalysed by fatty acid synthase, animal type: fasn (130526164); 3-oxoacyl-[acyl-carrier-protein] synthase II: oxsm (130518440).
2) Acetoacetyl-[acp] <=> (3R)-3-Hydroxybutanoyl-[acyl-carrier protein]. (3R)-3-Hydroxybutanoyl-[acyl-carrier protein] + NADP+ <=> Acetoacetyl-[acp] + NADPH + H+ (R04533, EC 2.3.1.85, 1.1.1.-). Catalysed by fatty acid synthase, animal type: fasn; carbonyl reductase 4 / 3-oxoacyl-[acyl-carrier protein] reductase beta subunit: cbr4 (130528446).
3) (3R)-3-Hydroxybutanoyl-[acyl-carrier protein] <=> But-2-enoyl-[acyl-carrier protein]. (3R)-3-Hydroxybutanoyl-[acyl-carrier protein] <=> But-2-enoyl-[acyl-carrier protein] + H2O (R04428, EC 2.3.1.85, 4.2.1.-). Catalysed by fatty acid synthase, animal type: fasn; 3-hydroxyacyl-thioester dehydratase, animal type: 130524014.
4) But-2-enoyl-[acyl-carrier protein] <=> Butyryl-[acp]. Butyryl-[acp] + NADP+ <=> But-2-enoyl-[acyl-carrier protein] + NADPH + H+ (R04430, EC 2.3.1.85, 1.3.1.-). Catalysed by fatty acid synthase, animal type: fasn; mitochondrial enoyl-[acyl-carrier protein] reductase / trans-2-enoyl-CoA reductase: mecr (130532484).
5) Butyryl-[acp] + Malonyl-[acyl-carrier protein] => 3-Oxohexanoyl-[acp]. Butyryl-[acp] + Malonyl-[acyl-carrier protein] <=> 3-Oxohexanoyl-[acp] + CO2 + Acyl-carrier protein (R04952, EC 2.3.1.179, 2.3.1.85). Catalysed by fatty acid synthase, animal type: fasn; 3-oxoacyl-[acyl-carrier-protein] synthase II: oxsm.
6) 3-Oxohexanoyl-[acp] <=> (3R)-3-Hydroxyhexanoyl-[acyl-carrier protein]. (3R)-3-Hydroxyhexanoyl-[acyl-carrier protein] + NADP+ <=> 3-Oxohexanoyl-[acp] + NADPH + H+ (R04953, EC 2.3.1.85, 1.1.1.-). Catalysed by fatty acid synthase, animal type: fasn; carbonyl reductase 4 / 3-oxoacyl-[acyl-carrier protein] reductase beta subunit: cbr4.
7) (3R)-3-Hydroxyhexanoyl-[acyl-carrier protein] <=> trans-Hex-2-enoyl-[acp]. (3R)-3-Hydroxyhexanoyl-[acyl-carrier protein] <=> trans-Hex-2-enoyl-[acp] + H2O (R04954, EC 2.3.1.85, 4.2.1.-). Catalysed by fatty acid synthase, animal type: fasn; 3-hydroxyacyl-thioester dehydratase, animal type: 130524014.
8) trans-Hex-2-enoyl-[acp] <=> Hexanoyl-[acp]. Hexanoyl-[acp] + NADP+ <=> trans-Hex-2-enoyl-[acp] + NADPH + H+ (R04956, EC 2.3.1.85, 1.3.1.-). Catalysed by fatty acid synthase, animal type: fasn; mitochondrial enoyl-[acyl-carrier protein] reductase / trans-2-enoyl-CoA reductase: mecr.
9) Hexanoyl-[acp] + Malonyl-[acyl-carrier protein] => 3-Oxooctanoyl-[acp]. Hexanoyl-[acp] + Malonyl-[acyl-carrier protein] <=> 3-Oxooctanoyl-[acp] + CO2 + Acyl-carrier protein (R04957, EC 2.3.1.179, 2.3.1.85). Catalysed by fatty acid synthase, animal type: fasn; 3-oxoacyl-[acyl-carrier-protein] synthase II: oxsm.
10) 3-Oxooctanoyl-[acp] <=> (3R)-3-Hydroxyoctanoyl-[acyl-carrier protein]. (3R)-3-Hydroxyoctanoyl-[acyl-carrier protein] + NADP+ <=> 3-Oxooctanoyl-[acp] + NADPH + H+ (R04536, EC 2.3.1.85, 1.1.1.-). Catalysed by fatty acid synthase, animal type: fasn; carbonyl reductase 4 / 3-oxoacyl-[acyl-carrier protein] reductase beta subunit: cbr4.
11) (3R)-3-Hydroxyoctanoyl-[acyl-carrier protein] <=> trans-Oct-2-enoyl-[acp]. (3R)-3-Hydroxyoctanoyl-[acyl-carrier protein] <=> trans-Oct-2-enoyl-[acp] + H2O (R04537, EC 2.3.1.85, 4.2.1.-). Catalysed by fatty acid synthase, animal type: fasn; 3-hydroxyacyl-thioester dehydratase, animal type: 130524014.
12) trans-Oct-2-enoyl-[acp] <=> Octanoyl-[acp]. Octanoyl-[acp] + NADP+ <=> trans-Oct-2-enoyl-[acp] + NADPH + H+ (R04959, EC 2.3.1.85, 1.3.1.-). Catalysed by fatty acid synthase, animal type: fasn; mitochondrial enoyl-[acyl-carrier protein] reductase / trans-2-enoyl-CoA reductase: mecr.
13) Octanoyl-[acp] + Malonyl-[acyl-carrier protein] => 3-Oxodecanoyl-[acp]. Octanoyl-[acp] + Malonyl-[acyl-carrier protein] <=> 3-Oxodecanoyl-[acp] + CO2 + Acyl-carrier protein (R04960, EC 2.3.1.179, 2.3.1.85). Catalysed by fatty acid synthase, animal type: fasn; 3-oxoacyl-[acyl-carrier-protein] synthase II: oxsm.
14) 3-Oxodecanoyl-[acp] <=> (3R)-3-Hydroxydecanoyl-[acyl-carrier protein]. (3R)-3-Hydroxydecanoyl-[acyl-carrier protein] + NADP+ <=> 3-Oxodecanoyl-[acp] + NADPH (R04534, EC 2.3.1.85, 1.1.1.-). Catalysed by fatty acid synthase, animal type: fasn; carbonyl reductase 4 / 3-oxoacyl-[acyl-carrier protein] reductase beta subunit: cbr4.
15) (3R)-3-Hydroxydecanoyl-[acyl-carrier protein] <=> trans-Dec-2-enoyl-[acp]. (3R)-3-Hydroxydecanoyl-[acyl-carrier protein] <=> trans-Dec-2-enoyl-[acp] + H2O (R04535, EC 2.3.1.85, 4.2.1.-). Catalysed by fatty acid synthase, animal type: fasn; 3-hydroxyacyl-thioester dehydratase, animal type: 130524014.
16) trans-Dec-2-enoyl-[acp] <=> Decanoyl-[acp]. Decanoyl-[acp] + NADP+ <=> trans-Dec-2-enoyl-[acp] + NADPH + H+ (R04962, EC 2.3.1.85, 1.3.1.-). Catalysed by fatty acid synthase, animal type: fasn; mitochondrial enoyl-[acyl-carrier protein] reductase / trans-2-enoyl-CoA reductase: mecr.
17) Decanoyl-[acp] + Malonyl-[acyl-carrier protein] => 3-Oxododecanoyl-[acp]. Decanoyl-[acp] + Malonyl-[acyl-carrier protein] <=> 3-Oxododecanoyl-[acp] + CO2 + Acyl-carrier protein (R04963, EC 2.3.1.179, 2.3.1.85). Catalysed by fatty acid synthase, animal type: fasn; 3-oxoacyl-[acyl-carrier-protein] synthase II: oxsm.
18) 3-Oxododecanoyl-[acp] <=> (3R)-3-Hydroxydodecanoyl-[acyl-carrier protein]. (3R)-3-Hydroxydodecanoyl-[acyl-carrier protein] + NADP+ <=> 3-Oxododecanoyl-[acp] + NADPH + H+ (R04964, EC 2.3.1.85, 1.1.1.-). Catalysed by fatty acid synthase, animal type: fasn; carbonyl reductase 4 / 3-oxoacyl-[acyl-carrier protein] reductase beta subunit: cbr4.
19) (3R)-3-Hydroxydodecanoyl-[acyl-carrier protein] <=> trans-Dodec-2-enoyl-[acp]. (3R)-3-Hydroxydodecanoyl-[acyl-carrier protein] <=> trans-Dodec-2-enoyl-[acp] + H2O (R04965, EC 2.3.1.85, 4.2.1.-). Catalysed by fatty acid synthase, animal type: fasn; 3-hydroxyacyl-thioester dehydratase, animal type: 130524014.
20) trans-Dodec-2-enoyl-[acp] <=> Dodecanoyl-[acyl-carrier protein]. Dodecanoyl-[acyl-carrier protein] + NADP+ <=> trans-Dodec-2-enoyl-[acp] + NADPH + H+ (R04725, EC 2.3.1.85, 1.3.1.-). Catalysed by fatty acid synthase, animal type: fasn; mitochondrial enoyl-[acyl-carrier protein] reductase / trans-2-enoyl-CoA reductase: mecr.
21) Dodecanoyl-[acyl-carrier protein] + Malonyl-[acyl-carrier protein] => 3-Oxotetradecanoyl-[acp]. Dodecanoyl-[acyl-carrier protein] + Malonyl-[acyl-carrier protein] <=> 3-Oxotetradecanoyl-[acp] + CO2 + Acyl-carrier protein (R04726, EC 2.3.1.179, 2.3.1.85). Catalysed by fatty acid synthase, animal type: fasn; 3-oxoacyl-[acyl-carrier-protein] synthase II: oxsm.
22) 3-Oxotetradecanoyl-[acp] <=> (3R)-3-Hydroxytetradecanoyl-[acyl-carrier protein]. (3R)-3-Hydroxytetradecanoyl-[acyl-carrier protein] + NADP+ <=> 3-Oxotetradecanoyl-[acp] + NADPH + H+ (R04566, EC 2.3.1.85, 1.1.1.-). Catalysed by fatty acid synthase, animal type: fasn; carbonyl reductase 4 / 3-oxoacyl-[acyl-carrier protein] reductase beta subunit: cbr4.
23) (3R)-3-Hydroxytetradecanoyl-[acyl-carrier protein] <=> trans-Tetradec-2-enoyl-[acp]. (3R)-3-Hydroxytetradecanoyl-[acyl-carrier protein] <=> trans-Tetradec-2-enoyl-[acp] + H2O (R04568, EC 2.3.1.85, 4.2.1.-). Catalysed by fatty acid synthase, animal type: fasn; 3-hydroxyacyl-thioester dehydratase, animal type: 130524014.
24) trans-Tetradec-2-enoyl-[acp] <=> Tetradecanoyl-[acp]. Tetradecanoyl-[acp] + NADP+ <=> trans-Tetradec-2-enoyl-[acp] + NADPH + H+ (R04967, EC 2.3.1.85, 1.3.1.-). Catalysed by fatty acid synthase, animal type: fasn; mitochondrial enoyl-[acyl-carrier protein] reductase / trans-2-enoyl-CoA reductase: mecr.
25) Tetradecanoyl-[acp] + Malonyl-[acyl-carrier protein] => 3-Oxohexadecanoyl-[acp]. Tetradecanoyl-[acp] + Malonyl-[acyl-carrier protein] <=> 3-Oxohexadecanoyl-[acp] + CO2 + Acyl-carrier protein (R04968, EC 2.3.1.179, 2.3.1.85). Catalysed by fatty acid synthase, animal type: fasn; 3-oxoacyl-[acyl-carrier-protein] synthase II: oxsm.
26) 3-Oxohexadecanoyl-[acp] <=> (3R)-3-Hydroxypalmitoyl-[acyl-carrier protein]. (3R)-3-Hydroxypalmitoyl-[acyl-carrier protein] + NADP+ <=> 3-Oxohexadecanoyl-[acp] + NADPH + H+ (R04543, EC 2.3.1.85, 1.1.1.-). Catalysed by fatty acid synthase, animal type: fasn; carbonyl reductase 4 / 3-oxoacyl-[acyl-carrier protein] reductase beta subunit: cbr4.
27) (3R)-3-Hydroxypalmitoyl-[acyl-carrier protein] <=> trans-Hexadec-2-enoyl-[acp]. (3R)-3-Hydroxypalmitoyl-[acyl-carrier protein] <=> trans-Hexadec-2-enoyl-[acp] + H2O (R04544, EC 2.3.1.85, 4.2.1.-). Catalysed by fatty acid synthase, animal type: fasn; 3-hydroxyacyl-thioester dehydratase, animal type: 130524014.
28) trans-Hexadec-2-enoyl-[acp] <=> Hexadecanoyl-[acp]. Hexadecanoyl-[acp] + NADP+ <=> trans-Hexadec-2-enoyl-[acp] + NADPH + H+ (R04970, EC 2.3.1.85, 1.3.1.-). Catalysed by fatty acid synthase, animal type: fasn; mitochondrial enoyl-[acyl-carrier protein] reductase / trans-2-enoyl-CoA reductase: mecr.

Reaction sequence 2:
1) Acetyl-CoA <=> Malonyl-CoA. ATP + Acetyl-CoA + HCO3- <=> ADP + Orthophosphate + Malonyl-CoA (R00742, EC 6.4.1.2). Catalysed by acetyl-CoA carboxylase / biotin carboxylase 2: acacb (130525566); acetyl-CoA carboxylase / biotin carboxylase 1: acaca (130537308).
2) Malonyl-CoA => Malonyl-[acyl-carrier protein]. Malonyl-CoA + Acyl-carrier protein <=> CoA + Malonyl-[acyl-carrier protein] (R01626, EC 2.3.1.39, 2.3.1.85). Catalysed by [acyl-carrier-protein] S-malonyltransferase: mcat (130519087); fatty acid synthase, animal type: fasn.
3) From the substrate of step 1: Acetyl-CoA => Acetyl-[acyl-carrier protein]. Acetyl-CoA + Acyl-carrier protein <=> CoA + Acetyl-[acyl-carrier protein] (R01624, EC 2.3.1.85). Catalysed by fatty acid synthase, animal type: fasn.
4) Acetyl-[acyl-carrier protein] + Malonyl-[acyl-carrier protein] => Acetoacetyl-[acp]. Reaction R04355 (fasn, oxsm), as in step 1 of reaction sequence 1.

Further reactions:
  Hexadecanoic acid => Palmitoyl-CoA. ATP + Hexadecanoic acid + CoA <=> AMP + Palmitoyl-CoA + Diphosphate (R01280, EC 6.2.1.3). Catalysed by long-chain-fatty-acid---CoA ligase: acsl1a (130527593), acsl3a (130534530), acsl5 (130534774), acsl6 (130537021), acsl4a (130531144), 130531839, acsl2 (130526344), acsl3b (130538740); long-chain-fatty-acid---CoA ligase: acsbg2 (130528384), 130526130, 130526136.
  Acyl-[acyl-carrier protein] + Malonyl-[acyl-carrier protein] => 3-Oxoacyl-[acyl-carrier protein]. Acyl-[acyl-carrier protein] + Malonyl-[acyl-carrier protein] <=> 3-Oxoacyl-[acyl-carrier protein] + CO2 + Acyl-carrier protein (R02768, EC 2.3.1.179). Catalysed by 3-oxoacyl-[acyl-carrier-protein] synthase II: oxsm.
  3-Oxoacyl-[acyl-carrier protein] <=> (3R)-3-Hydroxyacyl-[acyl-carrier protein]. (3R)-3-Hydroxyacyl-[acyl-carrier protein] + NADP+ <=> 3-Oxoacyl-[acyl-carrier protein] + NADPH + H+ (R02767, EC 1.1.1.-). Catalysed by carbonyl reductase 4 / 3-oxoacyl-[acyl-carrier protein] reductase beta subunit: cbr4.
  (3R)-3-Hydroxyacyl-[acyl-carrier protein] <=> trans-2,3-Dehydroacyl-[acyl-carrier protein]. (3R)-3-Hydroxyacyl-[acyl-carrier protein] <=> trans-2,3-Dehydroacyl-[acyl-carrier protein] + H2O (R10208, EC 4.2.1.-). Catalysed by 3-hydroxyacyl-thioester dehydratase, animal type: 130524014.
  trans-2,3-Dehydroacyl-[acyl-carrier protein] <=> Acyl-[acyl-carrier protein]. Acyl-[acyl-carrier protein] + NADP+ <=> trans-2,3-Dehydroacyl-[acyl-carrier protein] + NADPH + H+ (R01404, EC 1.3.1.-). Catalysed by fatty acid synthase, animal type: fasn; mitochondrial enoyl-[acyl-carrier protein] reductase / trans-2-enoyl-CoA reductase: mecr.
  Hexadecanoyl-[acp] + Malonyl-[acyl-carrier protein] => 3-Oxostearoyl-[acp]. Hexadecanoyl-[acp] + Malonyl-[acyl-carrier protein] <=> 3-Oxostearoyl-[acp] + Acyl-carrier protein + CO2 (R07762, EC 2.3.1.179). Catalysed by 3-oxoacyl-[acyl-carrier-protein] synthase II: oxsm.
  Octanoyl-[acp] => Octanoic acid. Octanoyl-[acp] + H2O <=> Acyl-carrier protein + Octanoic acid (R08157, EC 3.1.2.21). Catalysed by medium-chain acyl-[acyl-carrier-protein] hydrolase: olah (130518146).
  Decanoyl-[acp] => Decanoic acid. Decanoyl-[acp] + H2O <=> Acyl-carrier protein + Decanoic acid (R08158, EC 3.1.2.21). Catalysed by medium-chain acyl-[acyl-carrier-protein] hydrolase: olah.
  Dodecanoyl-[acyl-carrier protein] => Dodecanoic acid. Dodecanoyl-[acyl-carrier protein] + H2O <=> Acyl-carrier protein + Dodecanoic acid (R04014, EC 3.1.2.21). Catalysed by medium-chain acyl-[acyl-carrier-protein] hydrolase: olah.
  Tetradecanoyl-[acp] => Tetradecanoic acid. Tetradecanoyl-[acp] + H2O <=> Acyl-carrier protein + Tetradecanoic acid (R08159, EC 3.1.2.14). Catalysed by fatty acid synthase, animal type: fasn.
  Hexadecanoyl-[acp] => Hexadecanoic acid. Hexadecanoyl-[acp] + H2O <=> Acyl-carrier protein + Hexadecanoic acid (R01706, EC 2.3.1.85). Catalysed by fatty acid synthase, animal type: fasn.
  Malonyl-CoA + Acetyl-CoA => Long-chain fatty acid. Acetyl-CoA + n Malonyl-CoA + 2n NADPH + 2n H+ <=> Long-chain fatty acid + n CO2 + 2n NADP+ + (n+1) CoA + n H2O (R05188, EC 2.3.1.85). Catalysed by fatty acid synthase, animal type: fasn.
  Long-chain fatty acid => Long-chain acyl-CoA. ATP + Long-chain fatty acid + CoA <=> AMP + Diphosphate + Long-chain acyl-CoA (R00390, EC 6.2.1.3). Catalysed by long-chain-fatty-acid---CoA ligase: acsl1a, acsl3a, acsl5, acsl6, acsl4a, 130531839, acsl2, acsl3b; long-chain-fatty-acid---CoA ligase: acsbg2, 130526130, 130526136.
  Malonate => Malonyl-CoA. ATP + Malonate + CoA <=> AMP + Diphosphate + Malonyl-CoA (R12300, EC 6.2.1.76, 6.2.1.-). Catalysed by malonyl-CoA/methylmalonyl-CoA synthetase: acsf3 (130521828).
  Long-chain acyl-[acyl-carrier protein] => Long-chain fatty acid. Long-chain acyl-[acyl-carrier protein] + H2O <=> Acyl-carrier protein + Long-chain fatty acid (R12329, EC 3.1.2.21). Catalysed by medium-chain acyl-[acyl-carrier-protein] hydrolase: olah.

Other genes on the map:
  hsd17b8 (130518460): estradiol 17-beta-dehydrogenase 8 [K13370; EC 1.1.1.62, 1.1.1.239]

Compounds on the reference map, across all species:
Acetyl-CoA; Malonyl-CoA; Palmitoyl-CoA; Acyl-[acyl-carrier protein]; Acyl-carrier protein; Hexadecanoic acid; Malonate; Long-chain fatty acid; 3-Oxoacyl-[acyl-carrier protein]; trans-2,3-Dehydroacyl-[acyl-carrier protein]; (9Z)-Octadecenoic acid; Oleoyl-[acyl-carrier protein]; Malonyl-[acyl-carrier protein]; (3R)-3-Hydroxyacyl-[acyl-carrier protein]; Octadecanoic acid; Decanoic acid; Dodecanoic acid; Long-chain acyl-CoA; Acetyl-[acyl-carrier protein]; Octadecanoyl-[acyl-carrier protein]; cis-Dec-3-enoyl-[acp]; But-2-enoyl-[acyl-carrier protein]; (3R)-3-Hydroxybutanoyl-[acyl-carrier protein]; (3R)-3-Hydroxydecanoyl-[acyl-carrier protein]; (3R)-3-Hydroxyoctanoyl-[acyl-carrier protein]; (3R)-3-Hydroxypalmitoyl-[acyl-carrier protein]; (3R)-3-Hydroxytetradecanoyl-[acyl-carrier protein]; Dodecanoyl-[acyl-carrier protein]; Acetoacetyl-[acp]; Butyryl-[acp]; 3-Oxohexanoyl-[acp]; (3R)-3-Hydroxyhexanoyl-[acyl-carrier protein]; trans-Hex-2-enoyl-[acp]; Hexanoyl-[acp]; 3-Oxooctanoyl-[acp]; trans-Oct-2-enoyl-[acp]; Octanoyl-[acp]; 3-Oxodecanoyl-[acp]; trans-Dec-2-enoyl-[acp]; Decanoyl-[acp]; 3-Oxododecanoyl-[acp]; (3R)-3-Hydroxydodecanoyl-[acyl-carrier protein]; trans-Dodec-2-enoyl-[acp]; 3-Oxotetradecanoyl-[acp]; trans-Tetradec-2-enoyl-[acp]; Tetradecanoyl-[acp]; 3-Oxohexadecanoyl-[acp]; trans-Hexadec-2-enoyl-[acp]; Hexadecanoyl-[acp]; Octanoic acid; Tetradecanoic acid; (9Z)-Hexadecenoic acid; 3-Oxostearoyl-[acp]; (3R)-3-Hydroxyoctadecanoyl-[acyl-carrier protein]; (2E)-Octadecenoyl-[acp]; Hexadecenoyl-[acyl-carrier protein]; Long-chain acyl-[acyl-carrier protein]; n-7 Unsaturated acyl-[acyl-carrier protein]

This pathway is Fatty acid biosynthesis - Takifugu flavidus (sansaifugu).
KEGG pathway tfs00061
Class: Metabolism > Lipid metabolism

Modules complete in this genome:
  beta-Oxidation, acyl-CoA synthesis (M00086)
  Fatty acid biosynthesis, initiation (M00082)
  Fatty acid biosynthesis, elongation (M00083)
  Fatty acid biosynthesis in mitochondria, animals (M00873)

Related pathways:
  Citrate cycle (TCA cycle); Fatty acid elongation; Fatty acid degradation; beta-Alanine metabolism; Glycerolipid metabolism; Glycerophospholipid metabolism; Pyruvate metabolism; Lipoic acid metabolism
